Organism: Arabidopsis thaliana
Source: MapMan bin assignment (PLAZA 5.0)

Preprophase microtubule organization (24):
AT5G49680 ATK1 ATK2 ATK3 ATK5 ATN CLASP FASS LNG1 LNG2 MOR1 PP2A PP2A-1 PP2A-2 PP2A-3 PP2A-4 PP2AA2 PP2AA3 RCN1 SAB TON1A TON1B TRM3 TRM4

Formation (25):
- PHIP1 (phragmoplastin interacting protein 1)
- DL1B (DYNAMIN-like 1B)
- AT4G22860
- KEU (Sec1/munc18-like (SM) proteins superfamily)
- DL1D (DYNAMIN-like 1D)
- VAMP723 (vesicle-associated membrane protein 723)
- VAMP721 (vesicle-associated membrane protein 721)
- DL1C (DYNAMIN-like 1C)
- AT4G11990
- AIR9 (Outer arm dynein light chain 1 protein)
- DL1E (DYNAMIN-like 1E)
- SYP111 (syntaxin of plants 111)
- SAR1
- SEC1A (secretory 1A)
- AUR1 (ataurora1)
- SEC1B (Sec1/munc18-like (SM) proteins superfamily)
- DL1 (dynamin-like protein)
- SYP73 (syntaxin of plants 73)
- VAMP726 (vesicle-associated membrane protein 726)
- VAMP724 (vesicle-associated membrane protein 724)
- SYP71 (syntaxin of plants 71)
- NPSN11 (Putative plant snare 11)
- SYP72 (syntaxin of plants 72)
- VAMP725 (vesicle-associated membrane protein 725)
- AUR2 (ataurora2)

Phragmoplast microtubule organization (12):
AT3G44050 AT4G14330 AT5G18700 EB1a EB1B EB1C FU MAP65-1 MAP65-2 PLE POK1 POK2

Phragmoplast disassembly (21):
DWA3, NP3, NP1, ATMPK13, TES, MKK6, HIK, MPK12, MPK5, NP2, MPK11, MKK2, MPK6, AT5G23430, MPK4, AT1G11160, AT5G08390, MEK1, ERH3, MPK3, MPK10

Endoplasmic reticulum (ER) reorganisation (23):
- AT1G16520 (interactor of constitutive active ROPs protein)
- AT1G56080 (interactor of constitutive active ROPs protein)
- AT1G68230 (Reticulon family protein)
- AT1G72960 (Root hair defective 3 GTP-binding protein (RHD3))
- AT2G15280 (Reticulon family protein)
- AT2G24330 (integral membrane metal-binding family protein (DUF2296))
- AT2G46170 (Reticulon family protein)
- AT3G10260 (Reticulon family protein)
- AT3G10915 (Reticulon family protein)
- AT3G18260 (Reticulon family protein)
- AT3G19460 (Reticulon family protein)
- AT3G54120 (Reticulon family protein)
- AT3G61560 (Reticulon family protein)
- AT4G01230 (Reticulon family protein)
- AT4G15545 (PH-response transcription factor)
- AT4G31080 (integral membrane metal-binding family protein (DUF2296))
- BTI1 (VIRB2-interacting protein 1)
- BTI2 (VIRB2-interacting protein 2)
- BTI3 (VIRB2-interacting protein 3)
- RHD3 (Root hair defective 3 GTP-binding protein (RHD3))
- RL2 (Root hair defective 3 GTP-binding protein (RHD3))
- RTNLB13 (Reticulan like protein B13)
- RTNLB3 (Reticulan like protein B3)

MapMan bin: Cell cycle organisation > cytokinesis
Identifier: 13.4
Parent bin: Cell cycle organisation
Child terms with annotated genes: Cell cycle organisation > cytokinesis > preprophase microtubule organization (24); Cell cycle organisation > cytokinesis > cell-plate formation (25); Cell cycle organisation > cytokinesis > phragmoplast microtubule organization (12); Cell cycle organisation > cytokinesis > phragmoplast disassembly (21); Cell cycle organisation > cytokinesis > endoplasmic reticulum (ER) reorganisation (23)
